Spermidine biosynthesis in Pyrolobus fumarii 1A

Class: Amine and polyamine biosynthesis. Proteins placed by automatic annotation (unreviewed entries).

Sub-pathway: spermidine from putrescine
Step 1 of 1: spermidine synthase (EC 2.5.1.16); thermospermine synthase (EC 2.5.1.79). Genes: speE (Pyrfu_1422, G0EH56)
  S-adenosyl 3-(methylsulfanyl)propylamine + putrescine = S-methyl-5'-thioadenosine + spermidine + H(+) [RHEA:12721]
  S-adenosyl 3-(methylsulfanyl)propylamine + spermidine = thermospermine + S-methyl-5'-thioadenosine + H(+) [RHEA:30515]
